Organism: Clostridium vincentii. Proteins placed by automatic annotation (unreviewed entries).

Member: glycerol-3-phosphate dehydrogenase [NAD(P)(+)] (EC 1.1.1.94); glycerol-3-phosphate dehydrogenase (NAD(+)) (EC 1.1.1.8). Genes: gpsA (CLVI_04270, A0A2T0BJS6)
  sn-glycerol 3-phosphate + NAD(+) = dihydroxyacetone phosphate + NADH + H(+) [RHEA:11092]
  sn-glycerol 3-phosphate + NADP(+) = dihydroxyacetone phosphate + NADPH + H(+) [RHEA:11096]

Pathway: glycerophospholipid metabolism (membrane lipid metabolism) in Clostridium vincentii.
